Nucleotide Salvage Pathway in Acetobacterium bakii DSM 8239
Subsystem of EMBL GEMs Acetobacterium bakii DSM 8239, a genome-scale metabolic model of Acetobacterium bakii DSM 8239. It holds 89 reactions and 54 genes.
The model file names no subsystems; reactions are grouped by the subsystem or pathway that their identifiers have in BiGG, VMH, KEGG or MetaCyc, so a group may be only a fragment of its pathway.

1. Adenylate kinase, EC 2.7.4.3
   AMP + ATP ⇌ 2 ADP  (cytosol)
   Genes: WP_050738988.1 or WP_050740435.1

2. Adenylate cyclase, EC 4.6.1.1
   ATP → CAMP + Diphosphate  (cytosol)
   Genes: WP_050741380.1

3. 3',5'-cyclic-nucleotide phosphodiesterase, EC 3.1.4.53
   CAMP + H2O → AMP + H+  (cytosol)
   Genes: WP_050738868.1 or WP_050741304.1

4. Ap4A synthetase, EC 2.7.7
   2 ATP + H+ → P1,P4-Bis(5'-adenosyl) tetraphosphate + Diphosphate  (cytosol)
   Genes: WP_050741628.1

5. Ap4A hydrolase, EC 3.6.1.41
   P1,P4-Bis(5'-adenosyl) tetraphosphate + H2O → 2 ADP + 2 H+  (cytosol)

6. ATP amine hydrolysis (spontaneous), EC 3.5.4.18
   ATP + H+ + H2O → ITP + Ammonium  (cytosol)
   Genes: none (spontaneous)

7. Nucleoside-triphosphatase (ITP), EC 3.6.1.5
   H2O + ITP → H+ + IDP + Phosphate  (cytosol)
   Genes: WP_050740776.1 or WP_083439417.1

8. Nucleoside triphosphate pyrophosphorylase (itp), EC 3.6.1.8
   H2O + ITP → H+ + IMP + Diphosphate  (cytosol)
   Genes: WP_083439365.1 or WP_083439381.1

9. 5'-nucleotidase (IMP), EC 3.1.3.5
   H2O + IMP → Inosine + Phosphate  (cytosol)
   Genes: WP_050739134.1

10. Purine-nucleoside phosphorylase (Inosine), EC 2.4.2.15
   Inosine + Phosphate ⇌ Hypoxanthine + Alpha-D-Ribose 1-phosphate  (cytosol)

11. Hypoxanthine dehydrogenase, EC 1.17.1.4
   H2O + Hypoxanthine + Nicotinamide adenine dinucleotide → H+ + Nicotinamide adenine dinucleotide - reduced + Xanthine  (cytosol)
   Genes: WP_050740747.1 or WP_050741082.1

12. Xanthine dehydrogenase, EC 1.17.1.4
   H2O + Nicotinamide adenine dinucleotide + Xanthine → H+ + Nicotinamide adenine dinucleotide - reduced + Urate  (cytosol)
   Genes: WP_050740747.1 or WP_050741082.1

13. Xanthine phosphoribosyltransferase, EC 2.4.2.8
   5-Phospho-alpha-D-ribose 1-diphosphate + Xanthine → Diphosphate + Xanthosine 5'-phosphate  (cytosol)
   Genes: WP_050740637.1

14. 5'-nucleotidase (XMP), EC 3.1.3.5
   H2O + Xanthosine 5'-phosphate → Phosphate + Xanthosine  (cytosol)
   Genes: WP_050739134.1

15. Hypoxanthine phosphoribosyltransferase (Hypoxanthine), EC 2.4.2.8
   Hypoxanthine + 5-Phospho-alpha-D-ribose 1-diphosphate → IMP + Diphosphate  (cytosol)
   Genes: WP_050738662.1

16. Purine-nucleoside phosphorylase (Deoxyinosine), EC 2.4.2.4
   Deoxyinosine + Phosphate ⇌ 2-Deoxy-D-ribose 1-phosphate + Hypoxanthine  (cytosol)

17. Deoxyuridine phosphorylase, EC 2.4.2.4
   Deoxyuridine + Phosphate ⇌ 2-Deoxy-D-ribose 1-phosphate + Uracil  (cytosol)
   Genes: WP_050741659.1

18. Purine-nucleoside phosphorylase (Deoxyadenosine), EC 2.4.2.1
   Deoxyadenosine + Phosphate ⇌ 2-Deoxy-D-ribose 1-phosphate + Adenine  (cytosol)
   Genes: WP_050741659.1

19. Thymidine phosphorylase, EC 2.4.2.4
   Phosphate + Thymidine ⇌ 2-Deoxy-D-ribose 1-phosphate + Thymine  (cytosol)

20. Adenine deaminase, EC 3.5.4.2
   Adenine + H+ + H2O → Hypoxanthine + Ammonium  (cytosol)
   Genes: WP_083439413.1

21. Adenine phosphoribosyltransferase, EC 2.4.2.8
   Adenine + 5-Phospho-alpha-D-ribose 1-diphosphate → AMP + Diphosphate  (cytosol)
   Genes: WP_050739927.1

22. Purine-nucleoside phosphorylase (Adenosine), EC 2.4.2.1
   Adenosine + Phosphate ⇌ Adenine + Alpha-D-Ribose 1-phosphate  (cytosol)
   Genes: WP_050741659.1

23. Purine-nucleoside phosphorylase (Guanosine), EC 2.4.2.15
   Guanosine + Phosphate ⇌ Guanine + Alpha-D-Ribose 1-phosphate  (cytosol)

24. Guanine phosphoribosyltransferase, EC 2.4.2.8
   Guanine + 5-Phospho-alpha-D-ribose 1-diphosphate → GMP + Diphosphate  (cytosol)
   Genes: WP_050738662.1 or WP_050739927.1

25. Guanylate kinase (GMP:ATP), EC 2.7.4.8
   ATP + GMP ⇌ ADP + GDP  (cytosol)
   Genes: WP_083439674.1

26. 5'-nucleotidase (GMP), EC 3.1.3.5
   GMP + H2O → Guanosine + Phosphate  (cytosol)
   Genes: WP_050739134.1

27. Guanosine kinase, EC 2.7.1.73
   ATP + Guanosine → ADP + GMP + H+  (cytosol)

28. Pyrimidine-nucleoside phosphorylase (uracil), EC 2.4.2.3
   Phosphate + Uridine ⇌ Alpha-D-Ribose 1-phosphate + Uracil  (cytosol)
   Genes: WP_050740209.1

29. Uracil phosphoribosyltransferase, EC 2.4.2.9
   5-Phospho-alpha-D-ribose 1-diphosphate + Uracil → Diphosphate + UMP  (cytosol)
   Genes: WP_050739158.1

30. 5'-nucleotidase (UMP), EC 3.1.3.5
   H2O + UMP → Phosphate + Uridine  (cytosol)
   Genes: WP_050739134.1 or WP_050739209.1

31. Uridine kinase  ATPUridine, EC 2.7.1.48
   ATP + Uridine → ADP + H+ + UMP  (cytosol)
   Genes: WP_050741998.1

32. UMP kinase, EC 2.7.4.4
   ATP + UMP ⇌ ADP + UDP  (cytosol)
   Genes: WP_050738725.1 or WP_050740383.1

33. Uridine kinase (GTP:Uridine), EC 2.7.1.48
   GTP + Uridine → GDP + H+ + UMP  (cytosol)
   Genes: WP_050741998.1

34. Cytosine deaminase, EC 3.5.4.1
   Cytosine + H+ + H2O → Ammonium + Uracil  (cytosol)
   Genes: WP_050739135.1

35. Cytidylate kinase (CMP), EC 2.7.4.25
   ATP + CMP ⇌ ADP + CDP  (cytosol)
   Genes: WP_050738725.1

36. Nucleoside-diphosphate kinase (ATP:CDP), EC 2.7.4.6
   ATP + CDP ⇌ ADP + CTP  (cytosol)
   Genes: WP_050741168.1

37. Nucleoside-triphosphatase (CTP), EC 3.6.1.5
   CTP + H2O → CDP + H+ + Phosphate  (cytosol)
   Genes: WP_050740776.1 or WP_083439417.1

38. Ribonucleoside-diphosphate reductase (CDP), EC 1.17.4.1
   CDP + Reduced thioredoxin → DCDP + H2O + Oxidized thioredoxin  (cytosol)
   Genes: WP_050739335.1 or WP_050740406.1

39. Cytidylate kinase (dCMP), EC 2.7.4.25
   ATP + DCMP ⇌ ADP + DCDP  (cytosol)
   Genes: WP_050738725.1

40. Nucleoside-diphosphate kinase (ATP:dCDP), EC 2.7.4.6
   ATP + DCDP ⇌ ADP + DCTP  (cytosol)
   Genes: WP_050741168.1

41. DCTP deaminase, EC 3.5.4.13
   DCTP + H+ + H2O → DUTP + Ammonium  (cytosol)
   Genes: WP_050739991.1

42. DUTP diphosphatase, EC 3.6.1.23
   DUTP + H2O → DUMP + H+ + Diphosphate  (cytosol)
   Genes: WP_050740395.1

43. 5'-nucleotidase (dUMP), EC 3.1.3.89
   DUMP + H2O → Deoxyuridine + Phosphate  (cytosol)
   Genes: WP_050739134.1 or WP_050739209.1

44. Deoxyuridine kinase (ATP:Deoxyuridine), EC 2.7.1.21
   ATP + Deoxyuridine → ADP + DUMP + H+  (cytosol)

45. Thymidylate synthase, EC 2.1.1.45
   DUMP + 5,10-Methylenetetrahydrofolate → 7,8-Dihydrofolate + DTMP  (cytosol)
   Genes: WP_050738912.1 or WP_050739635.1 or WP_083439418.1

46. DTMP kinase, EC 2.7.4.9
   ATP + DTMP ⇌ ADP + DTDP  (cytosol)
   Genes: WP_050739337.1

47. Nucleoside-diphosphate kinase (ATP:dTDP), EC 2.7.4.6
   ATP + DTDP ⇌ ADP + DTTP  (cytosol)
   Genes: WP_050741168.1

48. Nucleoside triphosphate pyrophosphorylase (dttp), EC 3.6.1.19
   DTTP + H2O → DTMP + H+ + Diphosphate  (cytosol)
   Genes: WP_083439365.1

49. 5'-nucleotidase (dTMP), EC 3.1.3.89
   DTMP + H2O → Phosphate + Thymidine  (cytosol)
   Genes: WP_050739134.1 or WP_050739209.1

50. Uridylate kinase (dUMP), EC 2.7.4.9
   ATP + DUMP ⇌ ADP + DUDP  (cytosol)
   Genes: WP_050738725.1 or WP_050740383.1

51. Nucleoside-diphosphate kinase (ATP:dUDP), EC 2.7.4.6
   ATP + DUDP ⇌ ADP + DUTP  (cytosol)
   Genes: WP_050741168.1

52. Nucleoside triphosphate pyrophosphorylase (dctp), EC 3.6.1.65
   DCTP + H2O → DCMP + H+ + Diphosphate  (cytosol)
   Genes: WP_083439365.1

53. 5'-nucleotidase (dCMP), EC 3.1.3.89
   DCMP + H2O → Deoxycytidine + Phosphate  (cytosol)
   Genes: WP_050739134.1

54. Nucleoside triphosphate pyrophosphorylase (ctp), EC 3.6.1.8
   CTP + H2O → CMP + H+ + Diphosphate  (cytosol)
   Genes: WP_083439365.1

55. Ribonucleoside triphosphate reductase  CTP, EC 1.17.4.2
   CTP + Reduced thioredoxin → DCTP + H2O + Oxidized thioredoxin  (cytosol)
   Genes: WP_050738919.1

56. Diguanylate cyclase
   2 GTP → 2 Diphosphate + Cyclic diguanosine monophosphate  (cytosol)
   Genes: WP_050738888.1 or WP_050738906.1 or WP_050739688.1 or WP_050740084.1 or WP_050740486.1 or WP_050740492.1 or WP_050740868.1 or WP_050741188.1 or WP_050741572.1 or WP_050741822.1 or WP_083439550.1 or WP_083439554.1 or WP_083439555.1 or WP_083439559.1

57. GTP diphosphohydrolase, EC 3.6.1.5
   GTP + 2 H2O → GMP + 2 H+ + 2 Phosphate  (cytosol)
   Genes: WP_050738640.1

58. GTP amine hydrolysis (spontaneous)
   GTP + H+ + H2O → Ammonium + XTP  (cytosol)
   Genes: none (spontaneous)

59. Nucleoside triphosphate pyrophosphorylase (xtp), EC 3.6.1.66
   H2O + XTP → H+ + Diphosphate + Xanthosine 5'-phosphate  (cytosol)
   Genes: WP_083439381.1

60. Linear diguanylate phosphodiesterase
   H2O + 5-Phosphoguanylyl(3->5)guanosine → 2 GMP + H+  (cytosol)

61. Nucleoside-diphosphate kinase (ATP:GDP), EC 2.7.4.6
   ATP + GDP ⇌ ADP + GTP  (cytosol)
   Genes: WP_050741168.1

62. Nucleoside-diphosphate kinase (ATP:UDP), EC 2.7.4.6
   ATP + UDP ⇌ ADP + UTP  (cytosol)
   Genes: WP_050741168.1

63. Nucleoside triphosphate pyrophosphorylase (utp), EC 3.6.1.8
   H2O + UTP → H+ + Diphosphate + UMP  (cytosol)
   Genes: WP_083439365.1

64. Ribonucleoside triphosphate reductase  UTP, EC 1.17.4.2
   Reduced thioredoxin + UTP → DUTP + H2O + Oxidized thioredoxin  (cytosol)
   Genes: WP_050738919.1

65. Nicotinate-nucleotide adenylyltransferase, EC 2.7.7.18
   ATP + H+ + Nicotinate D-ribonucleotide ⇌ Deamino-NAD+ + Diphosphate  (cytosol)
   Genes: WP_050741177.1

66. 5'-nucleotidase (CMP), EC 3.1.3.91
   CMP + H2O → Cytidine + Phosphate  (cytosol)
   Genes: WP_050739134.1

67. Cytidine kinase (GTP), EC 2.7.1.48
   Cytidine + GTP → CMP + GDP + H+  (cytosol)
   Genes: WP_050741998.1

68. 5'-nucleotidase (AMP), EC 3.1.3.5
   AMP + H2O → Adenosine + Phosphate  (cytosol)
   Genes: WP_050739134.1

69. Nucleoside-triphosphatase (GTP), EC 3.6.5.6
   GTP + H2O → GDP + H+ + Phosphate  (cytosol)
   Genes: WP_050740776.1 or WP_083439417.1

70. Nucleoside triphosphate pyrophosphorylase (gtp), EC 3.6.1.8
   GTP + H2O → GMP + H+ + Diphosphate  (cytosol)
   Genes: WP_083439365.1

71. Nucleoside triphosphate pyrophosphorylase (atp), EC 3.6.1.8
   ATP + H2O → AMP + H+ + Diphosphate  (cytosol)
   Genes: WP_083439365.1

72. Nucleoside triphosphate tripolyhydrolase
   GTP + H2O → Guanosine + Inorganic triphosphate  (cytosol)
   Genes: WP_050738501.1

73. Ribonucleoside-diphosphate reductase (ADP), EC 1.17.4.1
   ADP + Reduced thioredoxin → DADP + H2O + Oxidized thioredoxin  (cytosol)
   Genes: WP_050739335.1 or WP_050740406.1

74. Deoxyadenylate kinase, EC 2.7.4.3
   ATP + DAMP ⇌ ADP + DADP  (cytosol)
   Genes: WP_050738988.1 or WP_050740121.1 or WP_050740435.1

75. Nucleoside-diphosphate kinase (ATP:dADP), EC 2.7.4.6
   ATP + DADP ⇌ ADP + DATP  (cytosol)
   Genes: WP_050741168.1

76. DATP amine hydrolysis (spontaneous)
   DATP + H+ + H2O → DITP + Ammonium  (cytosol)
   Genes: none (spontaneous)

77. Nucleoside triphosphate pyrophosphorylase (ditp), EC 3.6.1.66
   DITP + H2O → DIMP + H+ + Diphosphate  (cytosol)
   Genes: WP_083439365.1 or WP_083439381.1

78. 5'-nucleotidase (dIMP)
   DIMP + H2O → Deoxyinosine + Phosphate  (cytosol)

79. Nucleoside triphosphate pyrophosphorylase (datp), EC 3.6.1.19
   DATP + H2O → DAMP + H+ + Diphosphate  (cytosol)
   Genes: WP_083439365.1

80. 5'-nucleotidase (dAMP), EC 3.1.3.89
   DAMP + H2O → Deoxyadenosine + Phosphate  (cytosol)
   Genes: WP_050739134.1

81. Ribonucleoside-diphosphate reductase (GDP), EC 1.17.4.1
   GDP + Reduced thioredoxin → DGDP + H2O + Oxidized thioredoxin  (cytosol)
   Genes: WP_050739335.1 or WP_050740406.1

82. Deoxyguanylate kinase (dGMP:ATP), EC 2.7.4.8
   ATP + DGMP ⇌ ADP + DGDP  (cytosol)
   Genes: WP_083439674.1

83. Nucleoside-diphosphate kinase (ATP:dGDP), EC 2.7.4.6
   ATP + DGDP ⇌ ADP + DGTP  (cytosol)
   Genes: WP_050741168.1

84. Nucleoside triphosphate pyrophosphorylase (dgtp), EC 3.6.1.19
   DGTP + H2O → DGMP + H+ + Diphosphate  (cytosol)
   Genes: WP_083439365.1

85. 5'-nucleotidase (dGMP), EC 3.1.3.89
   DGMP + H2O → Deoxyguanosine + Phosphate  (cytosol)
   Genes: WP_050739134.1

86. Nucleoside triphosphate tripolyhydrolase, EC 3.1.5.1
   DGTP + H2O → Deoxyguanosine + Inorganic triphosphate  (cytosol)
   Genes: WP_050738501.1

87. Ribonucleoside-diphosphate reductase (UDP), EC 1.17.4.1
   Reduced thioredoxin + UDP → DUDP + H2O + Oxidized thioredoxin  (cytosol)
   Genes: WP_050739335.1 or WP_050740406.1

88. Ribonucleoside triphosphate reductase  ATP, EC 1.17.4.2
   ATP + Reduced thioredoxin → DATP + H2O + Oxidized thioredoxin  (cytosol)
   Genes: WP_050738919.1

89. Ribonucleoside triphosphate reductase  GTP, EC 1.17.4.2
   GTP + Reduced thioredoxin → DGTP + H2O + Oxidized thioredoxin  (cytosol)
   Genes: WP_050738919.1